Organism: Hymenobacter metallilatus. Proteins placed by automatic annotation (unreviewed entries).

Sub-pathway: (S)-dihydroorotate from bicarbonate
Step 1 of 3: carbamoyl-phosphate synthase (glutamine-hydrolyzing) (EC 6.3.5.5); glutaminase (EC 3.5.1.2). Genes: carA (EI290_05345, A0A428JS60)
  hydrogencarbonate + L-glutamine + 2 ATP + H2O = carbamoyl phosphate + L-glutamate + 2 ADP + phosphate + 2 H(+) [RHEA:18633]
  L-glutamine + H2O = L-glutamate + NH4(+) [RHEA:15889]
Step 2 of 3: aspartate carbamoyltransferase (EC 2.1.3.2). Genes: pyrB (EI290_12625, A0A428JHB4)
  carbamoyl phosphate + L-aspartate = N-carbamoyl-L-aspartate + phosphate + H(+) [RHEA:20013]
Step 3 of 3: dihydroorotase (EC 3.5.2.3). Genes: pyrC (EI290_12620, A0A3R9M6W0)
  (S)-dihydroorotate + H2O = N-carbamoyl-L-aspartate + H(+) [RHEA:24296]

Sub-pathway: orotate from (S)-dihydroorotate (quinone route)
Step 1 of 1: dihydroorotate dehydrogenase (quinone) (EC 1.3.5.2). Genes: pyrD (EI290_21810, A0A3R9NYP7)
  (S)-dihydroorotate + a quinone = orotate + a quinol [RHEA:30187]

Sub-pathway: UMP from orotate
Step 1 of 2: orotate phosphoribosyltransferase (EC 2.4.2.10). Genes: pyrE (EI290_01040, A0A428JTC7)
  orotidine 5'-phosphate + diphosphate = orotate + 5-phospho-alpha-D-ribose 1-diphosphate [RHEA:10380]
Step 2 of 2: orotidine-5'-phosphate decarboxylase (EC 4.1.1.23). Genes: pyrF (EI290_01045, A0A428JTJ0)
  orotidine 5'-phosphate + H(+) = UMP + CO2 [RHEA:11596]

Not placed at a step:
Other members. Genes: EI290_01050 (A0A3R9NJL5)

Pathway: UMP biosynthesis via de novo pathway (pyrimidine metabolism) in Hymenobacter metallilatus.
